Lactobacillus aviarius subsp. araffinosus DSM 20653 (Tjmoutinho/Lactobacillus): Glycolysis / Gluconeogenesis
Organism: Ligilactobacillus araffinosus DSM 20653
19 reactions and 19 genes.
The model file names no subsystems; reactions are grouped by the subsystem or pathway that their identifiers have in BiGG, VMH, KEGG or MetaCyc, so a group may be only a fragment of its pathway.

reaction | equation | compartment | EC | gene rule | PMID
rxn00519_c: ITP:oxaloacetate carboxy-lyase (adding ITP; phosphoenolpyruvate-forming) | Oxaloacetate + ITP <=> CO2 + Phosphoenolpyruvate + IDP | cytosol | 4.1.1.32 | 1423820_._4_._peg_._577 | -
rxn00148_c: ATP:pyruvate 2-O-phosphotransferase | ATP + Pyruvate <=> ADP + Phosphoenolpyruvate + H+ | cytosol | 2.7.1.40 | 1423820_._4_._peg_._723 | -
rxn00459_c: 2-phospho-D-glycerate hydro-lyase (phosphoenolpyruvate-forming) | 2-Phospho-D-glycerate <=> H2O + Phosphoenolpyruvate | cytosol | 4.2.1.11 | 1423820_._4_._peg_._516 | -
rxn00781_c: D-Glyceraldehyde-3-phosphate:NAD+ oxidoreductase(phosphorylating) | NAD + Phosphate + Glyceraldehyde3-phosphate <=> NADH + H+ + 1,3-Bisphospho-D-glycerate | cytosol | 1.2.1.12, 1.2.1.59 | 1423820_._4_._peg_._1456 or 1423820_._4_._peg_._366 | -
rxn01100_c: ATP:3-phospho-D-glycerate 1-phosphotransferase | ATP + 3-Phosphoglycerate <=> ADP + 1,3-Bisphospho-D-glycerate | cytosol | 2.7.2.3 | 1423820_._4_._peg_._518 | -
rxn01216_c: 3-phospho-D-glycerate 1,2-phosphomutase | H+ + 1,3-Bisphospho-D-glycerate <=> DPG | cytosol | 5.4.2.1, 5.4.2.4 | 1423820_._4_._peg_._118 | -
rxn00305_c: GTP:oxaloacetate carboxy-lyase (adding GTP;phosphoenolpyruvate-forming) | Oxaloacetate + GTP => CO2 + GDP + Phosphoenolpyruvate | cytosol | 4.1.1.32 | 1423820_._4_._peg_._577 | -
rxn00499_c: (S)-Lactate:NAD+ oxidoreductase | NAD + L-Lactate <=> NADH + Pyruvate + H+ | cytosol | 1.1.1.27 | 1423820_._4_._peg_._438 or 1423820_._4_._peg_._438 | -
rxn00011_c: pyruvate:thiamin diphosphate acetaldehydetransferase (decarboxylating) | Pyruvate + TPP + H+ => CO2 + 2-Hydroxyethyl-ThPP | cytosol | 1.2.4.1, 2.2.1.6, 4.1.1.1 | 1423820_._4_._peg_._762 and 1423820_._4_._peg_._763 | -
rxn02342_c: 2-(alpha-Hydroxyethyl)thiamine diphosphate:lipoamide | Lipoamide + 2-Hydroxyethyl-ThPP <=> TPP + S-Acetyldihydrolipoamide | cytosol | 1.2.4.1 | 1423820_._4_._peg_._762 and 1423820_._4_._peg_._763 | -
rxn01871_c: acetyl-CoA:enzyme N6-(dihydrolipoyl)lysine S-acetyltransferase | Acetyl-CoA + Dihydrolipoamide <=> CoA + S-Acetyldihydrolipoamide | cytosol | 2.3.1.12 | 1423820_._4_._peg_._761 | -
rxn00544_c: rxn00544 | 2-Hydroxyethyl-ThPP => TPP + Acetaldehyde | cytosol | 4.1.1.1 | - | -
rxn00747_c: D-glyceraldehyde-3-phosphate aldose-ketose-isomerase | Glyceraldehyde3-phosphate <=> Glycerone-phosphate | cytosol | 5.3.1.1 | 1423820_._4_._peg_._517 | -
rxn01106_c: 2-Phospho-D-glycerate 2,3-phosphomutase | 2-Phospho-D-glycerate <=> 3-Phosphoglycerate | cytosol | 5.4.2.1, 5.4.2.11, 5.4.2.12 | 1423820_._4_._peg_._1390 or 1423820_._4_._peg_._263 or 1423820_._4_._peg_._965 | -
rxn00704_c: alpha-D-Glucose 1-phosphate 1,6-phosphomutase | Glucose-1-phosphate <=> D-glucose-6-phosphate | cytosol | 5.4.2.2, 5.4.2.5 | 1423820_._4_._peg_._434 | -
rxn01977_c: alpha-D-Glucose 6-phosphate ketol-isomerase | D-glucose-6-phosphate <=> beta-D-Glucose 6-phosphate | cytosol | 5.1.3.15, 5.3.1.9 | 1423820_._4_._peg_._126 | -
rxn02380_c: beta-D-Glucose 6-phosphate ketol-isomerase | beta-D-Glucose 6-phosphate <=> D-fructose-6-phosphate | cytosol | 5.3.1.9 | 1423820_._4_._peg_._126 | -
rxn01169_c: ATP:beta-D-glucose 6-phosphotransferase | ATP + beta-D-Glucose <=> ADP + H+ + beta-D-Glucose 6-phosphate | cytosol | 2.7.1.1, 2.7.1.2 | 1423820_._4_._peg_._586 | -
rxn01171_c: D-glucose 1-epimerase | D-Glucose <=> beta-D-Glucose | cytosol | 5.1.3.3 | 1423820_._4_._peg_._1386 | -

Genes: 1423820_._4_._peg_._762, 1423820_._4_._peg_._763, 1423820_._4_._peg_._577, 1423820_._4_._peg_._723, 1423820_._4_._peg_._1456, 1423820_._4_._peg_._366, 1423820_._4_._peg_._126, 1423820_._4_._peg_._438, 1423820_._4_._peg_._517, 1423820_._4_._peg_._761, 1423820_._4_._peg_._586, 1423820_._4_._peg_._518, 1423820_._4_._peg_._1390, 1423820_._4_._peg_._263, 1423820_._4_._peg_._965, 1423820_._4_._peg_._516, 1423820_._4_._peg_._118, 1423820_._4_._peg_._434, 1423820_._4_._peg_._1386